Protein biosynthesis > ribosome biogenesis > large ribosomal subunit (LSU) > LSU proteome
Phyllostachys edulis, MapMan bin assignment (PLAZA 5.0)

Identifier: 17.1.2.1
Parent bin: Protein biosynthesis > ribosome biogenesis > large ribosomal subunit (LSU)
Child terms with annotated genes: Protein biosynthesis > ribosome biogenesis > large ribosomal subunit (LSU) > LSU proteome > component RPL3 (4); Protein biosynthesis > ribosome biogenesis > large ribosomal subunit (LSU) > LSU proteome > component RPL10a (5); Protein biosynthesis > ribosome biogenesis > large ribosomal subunit (LSU) > LSU proteome > component RPL11 (6); Protein biosynthesis > ribosome biogenesis > large ribosomal subunit (LSU) > LSU proteome > component RPL12 (4); Protein biosynthesis > ribosome biogenesis > large ribosomal subunit (LSU) > LSU proteome > component RPL13 (5); Protein biosynthesis > ribosome biogenesis > large ribosomal subunit (LSU) > LSU proteome > component RPL13a (6); Protein biosynthesis > ribosome biogenesis > large ribosomal subunit (LSU) > LSU proteome > component RPL14 (5); Protein biosynthesis > ribosome biogenesis > large ribosomal subunit (LSU) > LSU proteome > component RPL15 (4); Protein biosynthesis > ribosome biogenesis > large ribosomal subunit (LSU) > LSU proteome > component RPL17 (5); Protein biosynthesis > ribosome biogenesis > large ribosomal subunit (LSU) > LSU proteome > component RPL18 (6); Protein biosynthesis > ribosome biogenesis > large ribosomal subunit (LSU) > LSU proteome > component RPL18a (8); Protein biosynthesis > ribosome biogenesis > large ribosomal subunit (LSU) > LSU proteome > component RPL4 (4); Protein biosynthesis > ribosome biogenesis > large ribosomal subunit (LSU) > LSU proteome > component RPL19 (3); Protein biosynthesis > ribosome biogenesis > large ribosomal subunit (LSU) > LSU proteome > component RPL21 (4); Protein biosynthesis > ribosome biogenesis > large ribosomal subunit (LSU) > LSU proteome > component RPL22 (4); Protein biosynthesis > ribosome biogenesis > large ribosomal subunit (LSU) > LSU proteome > component RPL23 (7); Protein biosynthesis > ribosome biogenesis > large ribosomal subunit (LSU) > LSU proteome > component RPL23a (6); Protein biosynthesis > ribosome biogenesis > large ribosomal subunit (LSU) > LSU proteome > component RPL24 (2); Protein biosynthesis > ribosome biogenesis > large ribosomal subunit (LSU) > LSU proteome > component RPL26 (4); Protein biosynthesis > ribosome biogenesis > large ribosomal subunit (LSU) > LSU proteome > component RPL27 (4); Protein biosynthesis > ribosome biogenesis > large ribosomal subunit (LSU) > LSU proteome > component RPL27a (6); Protein biosynthesis > ribosome biogenesis > large ribosomal subunit (LSU) > LSU proteome > component RPL28 (4); Protein biosynthesis > ribosome biogenesis > large ribosomal subunit (LSU) > LSU proteome > component RPL5 (5); Protein biosynthesis > ribosome biogenesis > large ribosomal subunit (LSU) > LSU proteome > component RPL29 (2); Protein biosynthesis > ribosome biogenesis > large ribosomal subunit (LSU) > LSU proteome > component RPL30 (5); Protein biosynthesis > ribosome biogenesis > large ribosomal subunit (LSU) > LSU proteome > component RPL31 (6); Protein biosynthesis > ribosome biogenesis > large ribosomal subunit (LSU) > LSU proteome > component RPL32 (7); Protein biosynthesis > ribosome biogenesis > large ribosomal subunit (LSU) > LSU proteome > component RPL34 (8); Protein biosynthesis > ribosome biogenesis > large ribosomal subunit (LSU) > LSU proteome > component RPL35 (4); Protein biosynthesis > ribosome biogenesis > large ribosomal subunit (LSU) > LSU proteome > component RPL35a (5); Protein biosynthesis > ribosome biogenesis > large ribosomal subunit (LSU) > LSU proteome > component RPL36 (5); Protein biosynthesis > ribosome biogenesis > large ribosomal subunit (LSU) > LSU proteome > component RPL36a (4); Protein biosynthesis > ribosome biogenesis > large ribosomal subunit (LSU) > LSU proteome > component RPL37 (4); Protein biosynthesis > ribosome biogenesis > large ribosomal subunit (LSU) > LSU proteome > component RPL6 (4); Protein biosynthesis > ribosome biogenesis > large ribosomal subunit (LSU) > LSU proteome > component RPL37a (8); Protein biosynthesis > ribosome biogenesis > large ribosomal subunit (LSU) > LSU proteome > component RPL38 (10); Protein biosynthesis > ribosome biogenesis > large ribosomal subunit (LSU) > LSU proteome > component RPL40 (5); Protein biosynthesis > ribosome biogenesis > large ribosomal subunit (LSU) > LSU proteome > component RPL41 (1); Protein biosynthesis > ribosome biogenesis > large ribosomal subunit (LSU) > LSU proteome > component RPP0 (3); Protein biosynthesis > ribosome biogenesis > large ribosomal subunit (LSU) > LSU proteome > component RPP1 (4); Protein biosynthesis > ribosome biogenesis > large ribosomal subunit (LSU) > LSU proteome > component RPP2 (6); Protein biosynthesis > ribosome biogenesis > large ribosomal subunit (LSU) > LSU proteome > component RPL7 (8); Protein biosynthesis > ribosome biogenesis > large ribosomal subunit (LSU) > LSU proteome > component RPL7a (7); Protein biosynthesis > ribosome biogenesis > large ribosomal subunit (LSU) > LSU proteome > component RPL8 (5); Protein biosynthesis > ribosome biogenesis > large ribosomal subunit (LSU) > LSU proteome > component RPL9 (7); Protein biosynthesis > ribosome biogenesis > large ribosomal subunit (LSU) > LSU proteome > component RPL10 (2)

Protein biosynthesis > ribosome biogenesis > large ribosomal subunit (LSU) > LSU proteome > component RPL3 (4):
- PH02Gene35255
- PH02Gene46632
- PH02Gene17721
- PH02Gene35970

Protein biosynthesis > ribosome biogenesis > large ribosomal subunit (LSU) > LSU proteome > component RPL10a (5):
- PH02Gene23347
- PH02Gene28601
- PH02Gene33216
- PH02Gene34489
- PH02Gene37633

Protein biosynthesis > ribosome biogenesis > large ribosomal subunit (LSU) > LSU proteome > component RPL11 (6):
- PH02Gene32441
- PH02Gene20690
- PH02Gene31957
- PH02Gene47672
- PH02Gene08240
- PH02Gene30028

Protein biosynthesis > ribosome biogenesis > large ribosomal subunit (LSU) > LSU proteome > component RPL12 (4):
- PH02Gene03780
- PH02Gene02270
- PH02Gene08765
- PH02Gene27226

Protein biosynthesis > ribosome biogenesis > large ribosomal subunit (LSU) > LSU proteome > component RPL13 (5):
- PH02Gene17354
- PH02Gene19160
- PH02Gene23222
- PH02Gene29033
- PH02Gene29416

Protein biosynthesis > ribosome biogenesis > large ribosomal subunit (LSU) > LSU proteome > component RPL13a (6):
PH02Gene21153 PH02Gene27337 PH02Gene30804 PH02Gene44996 PH02Gene18536 PH02Gene21694

Protein biosynthesis > ribosome biogenesis > large ribosomal subunit (LSU) > LSU proteome > component RPL14 (5):
- PH02Gene45567
- PH02Gene09534
- PH02Gene40033
- PH02Gene45030
- PH02Gene26994

Protein biosynthesis > ribosome biogenesis > large ribosomal subunit (LSU) > LSU proteome > component RPL15 (4):
PH02Gene06911, PH02Gene13092, PH02Gene44134, PH02Gene34805

Protein biosynthesis > ribosome biogenesis > large ribosomal subunit (LSU) > LSU proteome > component RPL17 (5):
PH02Gene01112, PH02Gene07130, PH02Gene25793, PH02Gene36533, PH02Gene43616

Protein biosynthesis > ribosome biogenesis > large ribosomal subunit (LSU) > LSU proteome > component RPL18 (6):
PH02Gene21749, PH02Gene25305, PH02Gene26488, PH02Gene30082, PH02Gene41638, PH02Gene50858

Protein biosynthesis > ribosome biogenesis > large ribosomal subunit (LSU) > LSU proteome > component RPL18a (8):
- PH02Gene15068
- PH02Gene31853
- PH02Gene01356
- PH02Gene14743
- PH02Gene04249
- PH02Gene25026
- PH02Gene43366
- PH02Gene47848

Protein biosynthesis > ribosome biogenesis > large ribosomal subunit (LSU) > LSU proteome > component RPL4 (4):
- PH02Gene23718
- PH02Gene06733
- PH02Gene20298
- PH02Gene11860

Protein biosynthesis > ribosome biogenesis > large ribosomal subunit (LSU) > LSU proteome > component RPL19 (3):
- PH02Gene43828
- PH02Gene26495
- PH02Gene17961

Protein biosynthesis > ribosome biogenesis > large ribosomal subunit (LSU) > LSU proteome > component RPL21 (4):
- PH02Gene11051
- PH02Gene24010
- PH02Gene29293
- PH02Gene33819

Protein biosynthesis > ribosome biogenesis > large ribosomal subunit (LSU) > LSU proteome > component RPL22 (4):
PH02Gene21754 PH02Gene32641 PH02Gene36209 PH02Gene41642

Protein biosynthesis > ribosome biogenesis > large ribosomal subunit (LSU) > LSU proteome > component RPL23 (7):
PH02Gene05871, PH02Gene10983, PH02Gene19211, PH02Gene24003, PH02Gene29305, PH02Gene33831, PH02Gene38896

Protein biosynthesis > ribosome biogenesis > large ribosomal subunit (LSU) > LSU proteome > component RPL23a (6):
PH02Gene06652, PH02Gene31311, PH02Gene25619, PH02Gene25621, PH02Gene21747, PH02Gene24450

Protein biosynthesis > ribosome biogenesis > large ribosomal subunit (LSU) > LSU proteome > component RPL24 (2):
- PH02Gene36419
- PH02Gene49328

Protein biosynthesis > ribosome biogenesis > large ribosomal subunit (LSU) > LSU proteome > component RPL26 (4):
- PH02Gene33881
- PH02Gene18645
- PH02Gene19572
- PH02Gene09828

Protein biosynthesis > ribosome biogenesis > large ribosomal subunit (LSU) > LSU proteome > component RPL27 (4):
- PH02Gene28943
- PH02Gene41115
- PH02Gene44524
- PH02Gene47196

Protein biosynthesis > ribosome biogenesis > large ribosomal subunit (LSU) > LSU proteome > component RPL27a (6):
- PH02Gene04444
- PH02Gene07345
- PH02Gene10576
- PH02Gene16507
- PH02Gene17408
- PH02Gene39777

Protein biosynthesis > ribosome biogenesis > large ribosomal subunit (LSU) > LSU proteome > component RPL28 (4):
- PH02Gene06519
- PH02Gene12871
- PH02Gene21120
- PH02Gene26135

Protein biosynthesis > ribosome biogenesis > large ribosomal subunit (LSU) > LSU proteome > component RPL5 (5):
PH02Gene23428, PH02Gene29107, PH02Gene29817, PH02Gene45680, PH02Gene00009

Protein biosynthesis > ribosome biogenesis > large ribosomal subunit (LSU) > LSU proteome > component RPL29 (2):
- PH02Gene31866
- PH02Gene25865

Protein biosynthesis > ribosome biogenesis > large ribosomal subunit (LSU) > LSU proteome > component RPL30 (5):
PH02Gene02396, PH02Gene05575, PH02Gene12207, PH02Gene12209, PH02Gene16008

Protein biosynthesis > ribosome biogenesis > large ribosomal subunit (LSU) > LSU proteome > component RPL31 (6):
PH02Gene03826 PH02Gene07513 PH02Gene16809 PH02Gene18151 PH02Gene22851 PH02Gene42270

Protein biosynthesis > ribosome biogenesis > large ribosomal subunit (LSU) > LSU proteome > component RPL32 (7):
PH02Gene04675, PH02Gene07104, PH02Gene07109, PH02Gene12658, PH02Gene12661, PH02Gene15971, PH02Gene15975

Protein biosynthesis > ribosome biogenesis > large ribosomal subunit (LSU) > LSU proteome > component RPL34 (8):
- PH02Gene02217
- PH02Gene02556
- PH02Gene04570
- PH02Gene05369
- PH02Gene05370
- PH02Gene06773
- PH02Gene27507
- PH02Gene37215

Protein biosynthesis > ribosome biogenesis > large ribosomal subunit (LSU) > LSU proteome > component RPL35 (4):
PH02Gene14322 PH02Gene49736 PH02Gene36440 PH02Gene50217

Protein biosynthesis > ribosome biogenesis > large ribosomal subunit (LSU) > LSU proteome > component RPL35a (5):
- PH02Gene01412
- PH02Gene02670
- PH02Gene09607
- PH02Gene18405
- PH02Gene49753

Protein biosynthesis > ribosome biogenesis > large ribosomal subunit (LSU) > LSU proteome > component RPL36 (5):
- PH02Gene29933
- PH02Gene32609
- PH02Gene41325
- PH02Gene41326
- PH02Gene04983

Protein biosynthesis > ribosome biogenesis > large ribosomal subunit (LSU) > LSU proteome > component RPL36a (4):
PH02Gene41037, PH02Gene33451, PH02Gene39701, PH02Gene19726

Protein biosynthesis > ribosome biogenesis > large ribosomal subunit (LSU) > LSU proteome > component RPL37 (4):
PH02Gene05671 PH02Gene10980 PH02Gene05874 PH02Gene31113

Protein biosynthesis > ribosome biogenesis > large ribosomal subunit (LSU) > LSU proteome > component RPL6 (4):
PH02Gene03306, PH02Gene04028, PH02Gene04731, PH02Gene49363

Protein biosynthesis > ribosome biogenesis > large ribosomal subunit (LSU) > LSU proteome > component RPL37a (8):
PH02Gene01404 PH02Gene02418 PH02Gene05556 PH02Gene18398 PH02Gene26412 PH02Gene28939 PH02Gene36445 PH02Gene36701

Protein biosynthesis > ribosome biogenesis > large ribosomal subunit (LSU) > LSU proteome > component RPL38 (10):
PH02Gene50796, PH02Gene51266, PH02Gene36811, PH02Gene25602, PH02Gene41046, PH02Gene08679, PH02Gene08464, PH02Gene09154, PH02Gene43612, PH02Gene44786

Protein biosynthesis > ribosome biogenesis > large ribosomal subunit (LSU) > LSU proteome > component RPL40 (5):
- PH02Gene23345
- PH02Gene23462
- PH02Gene33210
- PH02Gene22797
- PH02Gene17676

Protein biosynthesis > ribosome biogenesis > large ribosomal subunit (LSU) > LSU proteome > component RPL41 (1):
PH02Gene23401

Protein biosynthesis > ribosome biogenesis > large ribosomal subunit (LSU) > LSU proteome > component RPP0 (3):
- PH02Gene10129
- PH02Gene10127
- PH02Gene29287

Protein biosynthesis > ribosome biogenesis > large ribosomal subunit (LSU) > LSU proteome > component RPP1 (4):
PH02Gene12298 PH02Gene13112 PH02Gene30031 PH02Gene42454

Protein biosynthesis > ribosome biogenesis > large ribosomal subunit (LSU) > LSU proteome > component RPP2 (6):
PH02Gene05379, PH02Gene06177, PH02Gene16879, PH02Gene18643, PH02Gene29659, PH02Gene39899

Protein biosynthesis > ribosome biogenesis > large ribosomal subunit (LSU) > LSU proteome > component RPL7 (8):
PH02Gene02228, PH02Gene10167, PH02Gene12794, PH02Gene25807, PH02Gene31366, PH02Gene41044, PH02Gene47344, PH02Gene49955

Protein biosynthesis > ribosome biogenesis > large ribosomal subunit (LSU) > LSU proteome > component RPL7a (7):
PH02Gene05794, PH02Gene07269, PH02Gene08617, PH02Gene19613, PH02Gene28597, PH02Gene36242, PH02Gene38108

Protein biosynthesis > ribosome biogenesis > large ribosomal subunit (LSU) > LSU proteome > component RPL8 (5):
- PH02Gene11786
- PH02Gene24707
- PH02Gene06613
- PH02Gene19185
- PH02Gene12342

Protein biosynthesis > ribosome biogenesis > large ribosomal subunit (LSU) > LSU proteome > component RPL9 (7):
- PH02Gene31332
- PH02Gene35771
- PH02Gene37631
- PH02Gene41142
- PH02Gene41186
- PH02Gene46827
- PH02Gene47980

Protein biosynthesis > ribosome biogenesis > large ribosomal subunit (LSU) > LSU proteome > component RPL10 (2):
- PH02Gene40942
- PH02Gene47324
